Riboflavin biosynthesis in Chitinivibrio alkaliphilus ACht1

Class: Cofactor biosynthesis. Proteins placed by automatic annotation (unreviewed entries).

Sub-pathway: 2-hydroxy-3-oxobutyl phosphate from D-ribulose 5-phosphate
Step 1 of 1: 3,4-dihydroxy-2-butanone-4-phosphate synthase (EC 4.1.99.12); GTP cyclohydrolase II (EC 3.5.4.25). Genes: ribBA (CALK_0701, U7D6U4)
  D-ribulose 5-phosphate = (2S)-2-hydroxy-3-oxobutyl phosphate + formate + H(+) [RHEA:18457]
  GTP + 4 H2O = 2,5-diamino-6-hydroxy-4-(5-phosphoribosylamino)-pyrimidine + formate + 2 phosphate + 3 H(+) [RHEA:23704]

Sub-pathway: 5-amino-6-(D-ribitylamino)uracil from GTP
Step 2 of 4: diaminohydroxyphosphoribosylaminopyrimidine deaminase (EC 3.5.4.26); 5-amino-6-(5-phosphoribosylamino)uracil reductase (EC 1.1.1.193). Genes: CALK_1587 (U7D8V9)
  2,5-diamino-6-hydroxy-4-(5-phosphoribosylamino)-pyrimidine + H2O + H(+) = 5-amino-6-(5-phospho-D-ribosylamino)uracil + NH4(+) [RHEA:21868]
  5-amino-6-(5-phospho-D-ribitylamino)uracil + NADP(+) = 5-amino-6-(5-phospho-D-ribosylamino)uracil + NADPH + H(+) [RHEA:17845]

Sub-pathway: riboflavin from 2-hydroxy-3-oxobutyl phosphate and 5-amino-6-(D-ribitylamino)uracil
Step 1 of 2: 6,7-dimethyl-8-ribityllumazine synthase (EC 2.5.1.78). Genes: ribH (CALK_0700, U7D8G0)
  (2S)-2-hydroxy-3-oxobutyl phosphate + 5-amino-6-(D-ribitylamino)uracil = 6,7-dimethyl-8-(1-D-ribityl)lumazine + phosphate + 2 H2O + H(+) [RHEA:26152]
